Organism: Providencia stuartii. Proteins placed by automatic annotation (unreviewed entries).

Sub-pathway: L-valine from pyruvate
Step 1 of 4: acetolactate synthase (EC 2.2.1.6). Genes: A3Q29_19615 (A0A1S1HNC3), A3Q29_18420 (A0A1S1HPF0), A3Q29_18415 (A0A1S1HQ98), A3Q29_12660 (A0A1S1HTN5), ilvH (A3Q29_12665, A0A1S1HW76)
  2 pyruvate + H(+) = (2S)-2-acetolactate + CO2 [RHEA:25249]
Step 2 of 4: ketol-acid reductoisomerase (NADP(+)) (EC 1.1.1.86); ketol-acid reductoisomerase [NAD(P)(+)] (EC 1.1.1.383). Genes: ilvC (A3Q29_19645, A0A1S1HN42)
  (2R)-2,3-dihydroxy-3-methylbutanoate + NADP(+) = (2S)-2-acetolactate + NADPH + H(+) [RHEA:22068]
  (2R,3R)-2,3-dihydroxy-3-methylpentanoate + NADP(+) = (S)-2-ethyl-2-hydroxy-3-oxobutanoate + NADPH + H(+) [RHEA:13493]
Step 3 of 4: dihydroxy-acid dehydratase (EC 4.2.1.9). Genes: ilvD (A3Q29_19630, A0A1S1HP31)
  (2R,3R)-2,3-dihydroxy-3-methylpentanoate = (S)-3-methyl-2-oxopentanoate + H2O [RHEA:27694]
  (2R)-2,3-dihydroxy-3-methylbutanoate = 3-methyl-2-oxobutanoate + H2O [RHEA:24809]
Step 4 of 4: branched-chain-amino-acid transaminase (EC 2.6.1.42). Genes: ilvE (A3Q29_19625, A0A1S1HQW3)
  L-isoleucine + 2-oxoglutarate = (S)-3-methyl-2-oxopentanoate + L-glutamate [RHEA:24801]
  L-valine + 2-oxoglutarate = 3-methyl-2-oxobutanoate + L-glutamate [RHEA:24813]
  L-leucine + 2-oxoglutarate = 4-methyl-2-oxopentanoate + L-glutamate [RHEA:18321]

Pathway: L-valine biosynthesis (amino-acid biosynthesis) in Providencia stuartii.
